# Pyrimidine metabolism - Gallaecimonas pentaromativorans 10A
KEGG pathway gpm00240
Organism: Gallaecimonas pentaromativorans 10A
Genes are placed on KEGG's reference pathway by orthology. The organism may not use every step.
Only part of this genome's gene assignments is listed here.
Class: Metabolism > Nucleotide metabolism

[Reactions]
  Orotate + 5-Phospho-alpha-D-ribose 1-diphosphate <=> Orotidine 5'-phosphate. Orotidine 5'-phosphate + Diphosphate <=> Orotate + 5-Phospho-alpha-D-ribose 1-diphosphate (R01870, EC 2.4.2.10). Catalysed by orotate phosphoribosyltransferase: pyrE (AAHF08_00645).
  dTMP => dTDP. ATP + dTMP <=> ADP + dTDP (R02094, EC 2.7.4.9). Catalysed by dTMP kinase: tmk (AAHF08_10155).
  Uridine => UMP. ATP + Uridine <=> ADP + UMP (R00964, EC 2.7.1.48). Catalysed by uridine kinase: udk (AAHF08_10470).
  Uridine => UMP. UTP + Uridine <=> UDP + UMP (R00967). Catalysed by uridine kinase: udk.
  Uridine => UMP. GTP + Uridine <=> GDP + UMP (R00968, EC 2.7.1.48). Catalysed by uridine kinase: udk.
  Uridine => UMP. ITP + Uridine <=> IDP + UMP (R00970). Catalysed by uridine kinase: udk.
  Uridine => UMP. dGTP + Uridine <=> dGDP + UMP (R01880). Catalysed by uridine kinase: udk.
  Uridine => UMP. dTTP + Uridine <=> dTDP + UMP (R02097). Catalysed by uridine kinase: udk.
  Uridine => UMP. dCTP + Uridine <=> dCDP + UMP (R02327). Catalysed by uridine kinase: udk.
  Uridine => UMP. dUTP + Uridine <=> dUDP + UMP (R02332). Catalysed by uridine kinase: udk.
  dUMP => dUDP. ATP + dUMP <=> ADP + dUDP (R02098, EC 2.7.4.9). Catalysed by dTMP kinase: tmk.
  Cytidine => CMP. ATP + Cytidine <=> ADP + CMP (R00513, EC 2.7.1.48). Catalysed by uridine kinase: udk.
  Cytidine => CMP. UTP + Cytidine <=> UDP + CMP (R00516). Catalysed by uridine kinase: udk.
  dCTP => dUTP. dCTP + H2O <=> dUTP + Ammonia (R02325, EC 3.5.4.13). Catalysed by dCTP deaminase: dcd (AAHF08_10465).
  Cytidine => CMP. GTP + Cytidine <=> GDP + CMP (R00517, EC 2.7.1.48). Catalysed by uridine kinase: udk.
  Cytidine => CMP. dATP + Cytidine <=> dADP + CMP (R01548). Catalysed by uridine kinase: udk.
  Cytidine => CMP. dGTP + Cytidine <=> dGDP + CMP (R02091). Catalysed by uridine kinase: udk.
  Cytidine => CMP. dCTP + Cytidine <=> dCDP + CMP (R02371). Catalysed by uridine kinase: udk.
  Cytidine => CMP. dUTP + Cytidine <=> dUDP + CMP (R02372). Catalysed by uridine kinase: udk.
